Prostaglandin biosynthesis in Medioppia subpectinata

Class: Lipid metabolism. Proteins placed by automatic annotation (unreviewed entries).

Member: prostaglandin-E synthase (EC 5.3.99.3). Genes: OSB1V03_LOCUS11314 (A0A7R9KXA5)
  prostaglandin H2 = prostaglandin E2 [RHEA:12893]
  prostaglandin H2 = (12S)-hydroxy-(5Z,8E,10E)-heptadecatrienoate + malonaldehyde [RHEA:48644]
